MapMan bin: Protein modification > glycosylation > N-linked glycosylation > complex N-glycan maturation > class-II glucosidase II heterodimer
Species: Utricularia gibba
Database: MapMan bin assignment (PLAZA 5.0)
Identifier: 18.1.1.6.2
Parent bin: Protein modification > glycosylation > N-linked glycosylation > complex N-glycan maturation
Child terms with annotated genes: Protein modification > glycosylation > N-linked glycosylation > complex N-glycan maturation > class-II glucosidase II heterodimer > subunit alpha (1); Protein modification > glycosylation > N-linked glycosylation > complex N-glycan maturation > class-II glucosidase II heterodimer > subunit beta (2)

Protein modification > glycosylation > N-linked glycosylation > complex N-glycan maturation > class-II glucosidase II heterodimer > subunit alpha (1):
unitig_899.g15156

Protein modification > glycosylation > N-linked glycosylation > complex N-glycan maturation > class-II glucosidase II heterodimer > subunit beta (2):
- unitig_52.g17523
- unitig_62.g23534
